Biotin biosynthesis in Frankia canadensis

Class: Cofactor biosynthesis. Proteins placed by automatic annotation (unreviewed entries).

Sub-pathway: 7,8-diaminononanoate from 8-amino-7-oxononanoate (SAM route)
Step 1 of 1: adenosylmethionine--8-amino-7-oxononanoate transaminase (EC 2.6.1.62). Genes: bioA (FRACA_550015, A0A2I2KYX9)
  (8S)-8-amino-7-oxononanoate + S-adenosyl-L-methionine = S-adenosyl-4-methylsulfanyl-2-oxobutanoate + (7R,8S)-7,8-diammoniononanoate [RHEA:16861]

Sub-pathway: biotin from 7,8-diaminononanoate
Step 1 of 2: dethiobiotin synthase (EC 6.3.3.3). Genes: bioD (FRACA_100022, A0A2I2KIH3)
  (7R,8S)-7,8-diammoniononanoate + CO2 + ATP = (4R,5S)-dethiobiotin + ADP + phosphate + 3 H(+) [RHEA:15805]
Step 2 of 2: biotin synthase (EC 2.8.1.6). Genes: bioB (FRACA_100021, A0A2I2KIG6), bioB (FRACA_50058, A0A2I2KYD7)
  (4R,5S)-dethiobiotin + (sulfur carrier)-SH + 2 reduced [2Fe-2S]-[ferredoxin] + 2 S-adenosyl-L-methionine = (sulfur carrier)-H + biotin + 2 5'-deoxyadenosine + 2 L-methionine + 2 oxidized [2Fe-2S]-[ferredoxin] [RHEA:22060]
